PELO:HBS1L and ABCE1 dissociate a ribosome on a non-stop mRNA

Organism: Plasmodium falciparum
Source: Reactome R-PFA-9954714

Inferred computationally, by protein orthology, from the curated human pathway; names of forms and residue numbers follow that pathway's proteins.

Part of: Ribosome-associated quality control

Evidence (PubMed): 22503425, 20947765, 23685075, 25132172, 22358840, 21448132, 23031510, 24581494

Steps in order:

1. PELO:HBS1L-1:GTP binds 80S ribosome:non-stop mRNA:peptidyl-tRNA with nascent peptide
80S Ribosome:non-stop mRNA:peptidyl-tRNA with elongating peptide + PELO:HBS1L-1:GTP => PELO:HBS1L-1:GTP:80S ribosome:non-stop mRNA:peptidyl-tRNA with nascent peptide
Location: cytosol
Where:
  80S Ribosome:non-stop mRNA:peptidyl-tRNA with elongating peptide = complex of 80S ribosome, peptidyl-tRNA with elongated peptide, Ghost homologue of non-stop mRNA
  80S ribosome = complex of 40S ribosomal complex, 60S ribosomal complex
  40S ribosomal complex = complex of Q8IAX5, Q8IL02, Q8IBQ5, Q8IET7, C0H4K8, RPS12, Q8IKH8, Q8I3R0, Ghost homologue of FAU, RPS3A(2-264), Q8IFP2, O77381, Ghost homologue of 18S rRNA, Q8IK02, Q8I502, Ghost homologue of RPS14, C0H5C2, O97248, Q8IKL9, RPS27,RPS27L, Q8IM10, RPS2, Q8ILN8, Q8IIA2, Q8IDR9, Q8I3R6, Q8IDB0, RPS4X,RPS4Y1,RPS4Y2, Q8IBN5, O96258, Homologues of RPS27A(77-156), Q8IHS5, O77395
  RPS27,RPS27L = any of Q8IEN2(2-84), Q8IEN2(1-84)
  RPS4X,RPS4Y1,RPS4Y2 = any of Q8IIU8(2-263), Q8IIU8(1-263)
  Homologues of RPS27A(77-156) = any of RPS27A(77-156) (PF3D7_1211800), RPS27A(77-156) homologue Q8ID50
  60S ribosomal complex = complex of RPL10,RPL10L, RPLP1 (PF3D7_1103100), Q8IHU0, Q8IE85, Ghost homologue of RPL34, Ghost homologue of 5.8S rRNA, Q8I3T9, Ghost homologue of 28S rRNA, Q8ILK3, MAL3P3.19, C6KT23, Q8I431, Q8I713, Q8IKM5, Q8II62, Q8IBQ6, Q8IE82, Q8IHT9, Ghost homologue of RPL41, Q8ILE8, RPL39,RPL39L, Q8IDS6, Q8IJZ7, Q8ILL3, RPL10A (PF3D7_1441200), Ghost homologue of RPL6, Ghost homologue of RPL37A, Q8IEM3, RPL22,RPL22L1, RPL44, C0H5G3, RPL3,RPL3L, RPL29 (PF3D7_1460300), C0H4L5, Q8IAX6, C0H4A6, Homologues of RPL40, RPLP0 (PF3D7_1130200), Q8IE09, RPL12 (PF3D7_0517000), C6KSY6, Ghost homologue of 5S rRNA, Q8I3B0, Q8IDI5, Q8IIB4, O77364, Q8IJK8, O97250, Q8I463, Q8ILL2
  RPL10,RPL10L = any of Q8ILV2(2-214), Q8ILV2(1-214)
  RPL39,RPL39L = any of C0H4H3(2-51), C0H4H3(1-51)
  RPL22,RPL22L1 = any of Q8IB51, RPL22L1 homologue Q8IB51
  RPL3,RPL3L = any of Q8IJC6(2-403), Q8IJC6(1-407)
  Homologues of RPL40 = any of RPL40 (PF3D7_1211800), Q8ID50(77-128)
  PELO:HBS1L-1:GTP = complex of PELO (PF3D7_0722100), HBS1L-1:GTP
  HBS1L-1:GTP = complex of GTP, HBS1L isoform 1 (PF3D7_0931000)
  PELO:HBS1L-1:GTP:80S ribosome:non-stop mRNA:peptidyl-tRNA with nascent peptide = complex of 80S Ribosome:non-stop mRNA:peptidyl-tRNA with elongating peptide, PELO:HBS1L-1:GTP
Evidence (PubMed): 22503425, 20947765, 22358840, 21448132, 23031510, 24581494
Followed by: step 2

2. ABCE1:ATP binds PELO:HBS1L-1:GTP:80S ribosome:non-stop mRNA:peptidyl-tRNA with nascent peptide and HBS1L-1:GDP is released
PELO:HBS1L-1:GTP:80S ribosome:non-stop mRNA:peptidyl-tRNA with nascent peptide + ABCE1:ATP => HBS1L-1:GDP + ABCE1:ATP:PELO:80S Ribosome:non-stop mRNA:peptidyl-tRNA with elongating peptide + Pi
Location: cytosol
Catalyst: PELO:HBS1L-1:GTP:80S ribosome:non-stop mRNA:peptidyl-tRNA with nascent peptide, GTPase activity (active unit: HBS1L isoform 1 (PF3D7_0931000)) (EC 3.6.5.-)
Where:
  ABCE1:ATP = complex of 2 ATP, ABCE1 (PF3D7_1368200)
  HBS1L-1:GDP = complex of GDP, HBS1L isoform 1 (PF3D7_0931000)
  ABCE1:ATP:PELO:80S Ribosome:non-stop mRNA:peptidyl-tRNA with elongating peptide = complex of 80S Ribosome:non-stop mRNA:peptidyl-tRNA with elongating peptide, PELO (PF3D7_0722100), ABCE1:ATP
Evidence (PubMed): 22358840, 21448132, 23031510
Followed by: step 3

3. ABCE1:PELO:80S Ribosome:non-stop mRNA:peptidyl-tRNA with elongating peptide dissociates yielding ABCE1:40S ribosomal subunit, PELO, and 60S ribosomal subunit:peptidyl-tRNA with nascent peptide
ABCE1:ATP:PELO:80S Ribosome:non-stop mRNA:peptidyl-tRNA with elongating peptide => 60S ribosomal subunit:peptidyl-tRNA with nascent peptide + PELO (PF3D7_0722100) + ABCE1:ADP:40S ribosomal subunit + 2 Pi
Location: cytosol
Catalyst: ABCE1:ATP:PELO:80S Ribosome:non-stop mRNA:peptidyl-tRNA with elongating peptide, ATP hydrolysis activity (active unit: ABCE1 (PF3D7_1368200)) (EC 3.6.1.3)
Where:
  60S ribosomal subunit:peptidyl-tRNA with nascent peptide = complex of 60S ribosomal complex, peptidyl-tRNA with elongated peptide
  ABCE1:ADP:40S ribosomal subunit = complex of 40S ribosomal complex, ABCE1:ADP
  ABCE1:ADP = complex of ABCE1 (PF3D7_1368200), 2 ADP
Evidence (PubMed): 25132172, 22358840, 23031510, 23667253

Genes (76): C0H4A6, C0H4H3, C0H4K8, C0H4L5, C0H5C2, C0H5G3, C6KSY6, C6KT23, MAL3P3.19, O77364, O77381, O77395, O96258, O97248, O97250, PF3D7_0517000, PF3D7_0722100, PF3D7_0931000, PF3D7_1103100, PF3D7_1130200, PF3D7_1211800, PF3D7_1368200, PF3D7_1441200, PF3D7_1460300, Q8I3B0, Q8I3R0, Q8I3R6, Q8I3T9, Q8I431, Q8I463, Q8I502, Q8I713, Q8IAX5, Q8IAX6, Q8IB51, Q8IBN5, Q8IBQ5, Q8IBQ6, Q8ID50, Q8IDB0, Q8IDI5, Q8IDR9, Q8IDS6, Q8IE09, Q8IE82, Q8IE85, Q8IEM3, Q8IEN2, Q8IET7, Q8IFP2, Q8IHS5, Q8IHT9, Q8IHU0, Q8II62, Q8IIA2, Q8IIB4, Q8IIU8, Q8IJC6, Q8IJK8, Q8IJZ7, Q8IK02, Q8IKH8, Q8IKL9, Q8IKM5, Q8IL02, Q8ILE8, Q8ILK3, Q8ILL2, Q8ILL3, Q8ILN8, Q8ILV2, Q8IM10, RPL44, RPS12, RPS2, RPS3A